EMBL GEMs Salisediminibacterium haloalkalitolerans 10nlg, a genome-scale metabolic model of Salisediminibacterium haloalkalitolerans 10nlg: subsystems with one or two reactions
The model file names no subsystems; reactions are grouped by the subsystem or pathway that their identifiers have in BiGG, VMH, KEGG or MetaCyc, so a group may be only a fragment of its pathway.

Aromatic Acid Breakdown
- H+ [periplasm] + 3 Hydroxyphenylacetic acid [periplasm] -> H+ [cytosol] + 3 Hydroxyphenylacetic acid [cytosol]. HPA permease, encoded by WP_093074553.1.
- H+ + Nicotinamide adenine dinucleotide - reduced + O2 + 3 Hydroxyphenylacetic acid -> H2O + Nicotinamide adenine dinucleotide + 3-4-Dihydroxyphenylacetate in the cytosol. HPA monooxygenase (EC 1.14.14.9), no gene assigned.

Benzoate degradation
- Coenzyme A + 3-Oxoadipyl-CoA -> Acetyl-CoA + Succinyl-CoA in the cytosol. 3-oxoadipyl-CoA thiolase (EC 2.3.1.174), encoded by WP_093072149.1.

Urea cycle and metabolism of amino groups
- 4-Aminobutanal + H2O + Nicotinamide adenine dinucleotide phosphate -> 4-Aminobutanoate + 2 H+ + Nicotinamide adenine dinucleotide phosphate - reduced in the cytosol. 4-Aminobutyraldehyde:NAD+ oxidoreductase (EC 1.2.1.3), no gene assigned.

Vitamins & Cofactor Biosynthesis
- Acyl carrier protein + H2O -> Apoprotein + H+ + Pantetheine 4'-phosphate in the cytosol. [acyl-carrier-protein] phosphodiesterase (EC 3.1.4.14), encoded by WP_093072453.1.

Propanoate metabolism
- ATP + Coenzyme A + Propionate (n-C3:0) -> AMP + Propanoyl-CoA + Diphosphate in the cytosol. Acetyl-CoA synthase (propionate) (EC 6.2.1.17), encoded by WP_093074759.1.
- ATP + Bicarbonate + Propanoyl-CoA -> ADP + H+ + (S)-Methylmalonyl-CoA + Phosphate in the cytosol. Propionyl-CoA carboxylase (EC 6.4.1.3), encoded by WP_093071634.1.

Alternate Carbon, Butanediol Metabolism
- Coenzyme A + Nicotinamide adenine dinucleotide + R Acetoin -> Acetaldehyde + Acetyl-CoA + H+ + Nicotinamide adenine dinucleotide - reduced in the cytosol. Acetoin dehydrogenase, encoded by WP_093073519.1 and WP_093073521.1 and WP_093073523.1.

Pyruvate Met
- Acetyl phosphate + H2O -> Acetate + H+ + Phosphate in the cytosol. Acylphosphatase (2) (EC 3.6.1.7), encoded by WP_093073069.1.

Nucleotides
- DAMP + DATP <-> 2 DADP in the cytosol. Adenylate kinase (d form), encoded by WP_093073150.1.

Coenzymes and prosthetic groups
- 5-amino-1-(5-phospho-D-ribosyl)imidazole + H2O -> 4-Amino-5-hydroxymethyl-2-methylpyrimidine + Glycolaldehyde + 0.5 O2 + Phosphate in the cytosol. 4 amino 5 hydroxymethyl 2 methylpyrimidine synthetase, no gene assigned.

Purine metabolism (De novo)
- 5-amino-1-(5-phospho-D-ribosyl)imidazole + ATP + CO2 + H2O -> 5-amino-1-(5-phospho-D-ribosyl)imidazole-4-carboxylate + ADP + 2 H+ + Phosphate in the cytosol. Phosphoribosylaminoimidazole carboxylase  ATP dependent, encoded by WP_093074088.1 and WP_093074090.1.

Stickland Reaction
- 2-Oxoglutarate + D-Alanine <-> D-Glutamate + Pyruvate in the cytosol. D-alanine transaminase (EC 2.6.1.21), encoded by WP_093072946.1.

Glycerolipid metabolism
- D-Glyceraldehyde + H+ + Nicotinamide adenine dinucleotide phosphate - reduced -> Glycerol + Nicotinamide adenine dinucleotide phosphate in the cytosol. Alcohol dehydrogenase  glycerol  NADP (EC 1.1.1.72), encoded by WP_093072751.1.
- ATP + Dihydroxyacetone -> ADP + Dihydroxyacetone phosphate + H+ in the cytosol. Dihydroxyacetone kinase (EC 2.7.1.29), encoded by WP_093073074.1 or WP_093075250.1.

Ubiquinone Biosynthesis
- 2-Demethylmenaquinone 8 + S-Adenosyl-L-methionine + H+ -> S-Adenosyl-L-homocysteine + Menaquinol 8 in the cytosol. S-adenosylmethione:2-demthylmenaquinone methyltransferase (menaquinone 8), encoded by WP_093073085.1.

Glycine, serine and threonine metabolism
- Betaine aldehyde + H2O + Nicotinamide adenine dinucleotide -> Glycine betaine + 2 H+ + Nicotinamide adenine dinucleotide - reduced in the cytosol. Betaine-aldehyde dehydrogenase (EC 1.2.1.8), encoded by WP_093074904.1.
- Glycine + H+ + Lipoylprotein -> CO2 + S Aminomethyldihydrolipoylprotein in the cytosol. Glycine-cleavage complex (EC 1.4.4.2), encoded by WP_093072422.1 and WP_093072430.1.

Aromatic Compound degradation
- H2O + Nicotinamide adenine dinucleotide + Benzaldehyde -> 2 H+ + Nicotinamide adenine dinucleotide - reduced + Benzoate in the cytosol. Benzaldehyde dehydrogenase (EC 1.2.1.29), encoded by WP_093074756.1.
- H2O + Nicotinamide adenine dinucleotide + 4-Hydroxybenzaldehyde -> 4-Hydroxybenzoate + 2 H+ + Nicotinamide adenine dinucleotide - reduced in the cytosol. VNDH 2 (EC 1.2.1.64), encoded by WP_093074756.1.

Cellulose Metabolism
- 2 H2O + Cellulose (n=6 repeating units) -> 3 Cellobiose in the cytosol. Celluase, no gene assigned.

Other Amino Acid Metabolism
- Choline + Nicotinamide adenine dinucleotide -> Betaine aldehyde + H+ + Nicotinamide adenine dinucleotide - reduced in the cytosol. Choline dehydrogenase (EC 1.1.1.1), encoded by WP_093072677.1 or WP_093074711.1.
- D-Alanine + H2O + O2 -> Hydrogen peroxide + Ammonium + Pyruvate in the cytosol. D amino acid oxidase (EC 1.4.3.3), encoded by WP_093072185.1.

Folate biosynthesis
- Dihydroneopterin -> Glycolaldehyde + 2 Amino 4 hydroxy 6 hydroxymethyl 7 8 dihydropteridine in the cytosol. Dihydroneopterin aldolase, encoded by WP_093074068.1.
- 4-Aminobenzoate + 2 Amino 4 hydroxy 6 hydroxymethyl 7 8 dihydropteridine -> Dihydropteroate + H2O in the cytosol. Dihydropteroate synthase, encoded by WP_093074082.1.

Riboflavin metabolism
- GTP + 3 H2O -> Formate + 2 H+ + Diphosphate + 2 5 Diamino 6 hydroxy 4 5 phosphoribosylamino pyrimidine in the cytosol. GTP cyclohydrolase II, encoded by WP_093071589.1.
- H+ + H2O + 2 5 Diamino 6 hydroxy 4 5 phosphoribosylamino pyrimidine -> 5-Amino-6-(5'-phosphoribosylamino)uracil + Ammonium in the cytosol. Diaminohydroxyphosphoribosylaminopyrimidine deaminase, encoded by WP_093071677.1.

Fructose and mannose metabolism
- D-Fructose 1-phosphate <-> Dihydroxyacetone phosphate + D-Glyceraldehyde in the cytosol. D Fructose 1 phosphate D glyceraldehyde 3 phosphate lyase (EC 4.1.2.13), encoded by WP_093071991.1.

Wood Ljungadhl Pathway
- CO2 + H+ + Ferredoxin (reduced form 4:2) -> Formate + Ferredoxin (oxidized form 4:2) in the cytosol. Formate Dehydrogenase(Ferredoxin dependent), encoded by WP_093074728.1.

Phosphate and sulfur
- O2 + Taurine + Flavin mononucleotide reduced -> FMN + H+ + H2O + Sulfite + Aminoacetaldehyde in the cytosol. FMN dependent monooxygenase  taurine, no gene assigned.

Iron uptake and metabolism
- 2 Flavodoxin semi oxidized + Nicotinamide adenine dinucleotide phosphate - reduced -> 2 Flavodoxin reduced + H+ + Nicotinamide adenine dinucleotide phosphate in the cytosol. Flavodoxin reductase (NADPH), no gene assigned.

Respiratory chain
- Nicotinamide adenine dinucleotide phosphate + Reduced ferredoxin <-> H+ + Nicotinamide adenine dinucleotide phosphate - reduced + Oxidized ferredoxin in the cytosol. FRDO (EC 1.18.1.2), no gene assigned.

Glycolysis
- Flavin adenine dinucleotide oxidized [cytosol] + D-Gluconate [periplasm] <-> Flavin adenine dinucleotide reduced [cytosol] + 2-Dehydro-D-gluconate [periplasm]. GADktpp (EC 1.1.99.3), no gene assigned.

One carbon pool by folate
- 5,6,7,8-Tetrahydrofolate + S Aminomethyldihydrolipoylprotein -> 5,10-Methylenetetrahydrofolate + Ammonium + Dihydrolipolprotein in the cytosol. Glycine cleavage complex (EC 2.1.2.10), encoded by WP_093072421.1 or (WP_093072421.1 and WP_093073942.1).

Glutathione metabolism
- 2 Reduced glutathione + Hydrogen peroxide -> Oxidized glutathione + 2 H2O in the cytosol. Glutathione peridoxase (EC 1.11.1.9), encoded by WP_093072176.1.

Nitrite metabolism
- 2 H+ + Nicotinamide adenine dinucleotide - reduced + Hydroxylamine -> H2O + Nicotinamide adenine dinucleotide + Ammonium in the cytosol. Hydroxylamine reductase (EC 1.7.99.1), encoded by WP_093072303.1.
- Nitrate + Reduced thioredoxin -> H2O + Nitrite + Oxidized thioredoxin in the cytosol. NTRARz, encoded by WP_093073110.1.

Tyrosine metabolism
- 2-Hydroxyhepta-2-4-dienedioate <-> 2-Oxohept-3-ene-1,7-dioate in the cytosol. 2-hydroxyhepta-2,4-diene-1,7-dioate isomerase, encoded by WP_093073221.1.

Glycine, serine, alanine, and threonine metabolism
- L-Homoserine + Nicotinamide adenine dinucleotide <-> L-Aspartate 4-semialdehyde + H+ + Nicotinamide adenine dinucleotide - reduced in the cytosol. HSDx (EC 1.1.1.3), encoded by WP_093073960.1.

Channel-type facilitator
- Potassium [cytosol] + H+ [extracellular space] -> H+ [cytosol] + Potassium [extracellular space]. Potassium transport out via proton antiport, encoded by WP_093072325.1 or WP_093072326.1 or WP_093072328.1 or WP_093072329.1 or WP_093072330.1 or WP_093072331.1.

Laminarine Metabolism
- 14 H2O + Laminarin (n=30 repeat units, beta -1,3 glc) -> 15 Laminaribiose in the extracellular space. Laminarinase (extracellular), encoded by WP_093074581.1.

Biomass and maintenance functions
- ATP + H2O -> ADP + H+ + Phosphate in the cytosol. Nucleoside-triphosphatase (ATP) (EC 3.6.4.9), encoded by WP_093071754.1 or WP_093072347.1 or WP_093074054.1.
- ATP + H2O -> ADP + H+ + Phosphate in the cytosol. ATP maintenance requirement (EC 3.6.1.15, 3.6.1.3, 3.6.1.5), spontaneous (no gene).

Nitrate Reduction Pathway
- 5 H+ + Nitrite + 2 Ferredoxin (reduced form 4:2) -> H2O + 2 Ferredoxin (oxidized form 4:2) + Hydroxylamine in the cytosol. Nitrite Reductase (hydroxylamine forming), no gene assigned.

Gluconeogenesis
- H+ + Pyruvate + Lipoamide -> CO2 + S-Acetyldihydrolipoamide in the cytosol. Pyruvate dehydrogenase (lipoamide) (EC 1.2.4.1), no gene assigned.
- Coenzyme A + S-Acetyldihydrolipoamide <-> Acetyl-CoA + Dihydrolipoamide in the cytosol. Pyruvate dehydrogenase (dihydrolipoamide) reversible (EC 2.3.1.12), no gene assigned.

Respiration
- ATP + Diphosphate -> ADP + Inorganic triphosphate in the cytosol. Polyphosphate kinase, encoded by WP_093072680.1.

Putative Transporters
- H+ [extracellular space] + Phenylpropanoate [extracellular space] <-> H+ [cytosol] + Phenylpropanoate [cytosol]. 3-phenylpropionate transport via proton symport, reversible, encoded by WP_093072275.1.

Redox Metabolism
- Hydrogen peroxide + Methanol -> Formaldehyde + 2 H2O in the cytosol. Peroxidase (multiple substrates) (EC 1.11.1.7), encoded by WP_093072106.1.

Starch metabolism
- 399 H2O + Pullulan (n=1200 repeat units, alpha-1,4 and alph-1,6 bounds) -> 400 Maltotriose in the extracellular space. Pullulane hydrolysis by alpha-1,6 pullulanase and ?, encoded by WP_093073317.1.

Vitamin B6 metabolism
- O2 + Pyridoxine -> Hydrogen peroxide + Pyridoxal in the cytosol. Pyridoxine oxidase (EC 1.4.3.5), encoded by WP_093072511.1.

ATP-driven transport
- ATP [cytosol] + H2O [cytosol] + Raffinose [extracellular space] -> ADP [cytosol] + H+ [cytosol] + Phosphate [cytosol] + Raffinose [cytosol]. Raffinose transport via ABC system (import), no gene assigned.

Raffinose Metabolism
- H2O + Raffinose -> D-Fructose + Melibiose in the cytosol. Raffinose hydrolyzing enzyme (EC 3.2.1.26), encoded by WP_093074154.1 or WP_093075121.1.

SUCC transport
- ATP [cytosol] + H2O [cytosol] + Succinate [extracellular space] -> ADP [cytosol] + H+ [cytosol] + Phosphate [cytosol] + Succinate [cytosol]. Succinate transport via ABC system, encoded by WP_093073032.1.

FUM transport
- Succinate [cytosol] + Fumarate [extracellular space] <-> Fumarate [cytosol] + Succinate [extracellular space]. Succinate:fumarate antiporter, encoded by WP_093073095.1.

Thiamine metabolism
- H2O + Thiamin -> 4-Amino-5-hydroxymethyl-2-methylpyrimidine + 4-Methyl-5-(2-hydroxyethyl)-thiazole + H+ in the cytosol. Thiaminase (EC 3.5.99.2), encoded by WP_093072642.1 or WP_093073358.1.

Tryptophan metabolism
- 2-Oxoglutarate + L-Tryptophan <-> L-Glutamate + Indolepyruvate in the cytosol. Tryptophan transaminase (EC 2.6.1.27), encoded by WP_093074652.1.